Neuroactive ligand-receptor interaction - Aedes albopictus (Asian tiger mosquito)
KEGG pathway aalb04080
Organism: Aedes albopictus (Asian tiger mosquito) (Eukaryotes > Animals > Insects > Diptera)
The steps and any description are KEGG's general ones. This genome's genes are matched to them by orthology.
Class: Environmental Information Processing > Signaling molecules and interaction

[Interactions and regulation (reference wiring, genes placed by orthology)]
  Acetylcholine activates mAChR-B group (mAChR-B, mAChR-C, 109431029 [CHRM3], 109621772 [CHRM3], 115262439 [CHRM3], 115262774 [CHRM3], 109427667 [CHRMN]).
  Dopamine activates Dop2R group (Dop2R, 109398475 [DRD1], 115259710 [DRD1], 115259742 [DRD1], 109401337 [DRD2], 109423013 [DRD1N]).
  Calcitonin activates 109409184 [CALCRL].
  N-Acetylaspartylglutamate activates Nmdar2 group (Nmdar2, 109401442 [GRIN1], 109401828 [GRIN2B], 109412089 [GRIN2B], 115255725 [GRIN2B]).
  4-Aminobutanoate activates Lcch3 group (Lcch3, Rdl, 109399634 [GABRA], 109428426 [GABRA], 109419975 [GABRB], 109430533 [GABRB]).
  Serotonin activates 109622842 [HTR1] group (109622842 [HTR1], 109623276 [HTR1], 115256936 [HTR1], 115257016 [HTR1], 5-HT2B, 109416443 [HTR2], 5-HT2A, 109622373 [HTR2], 115261564 [HTR2], 109402459 [HTR7], 109423591 [HTR7], 109423594 [HTR7], 115264100 [HTR7]).
  L-Glutamate activates 109622846 [GRIA3] group (Nmdar2, 109622846 [GRIA3], 109401442 [GRIN1], 109401828 [GRIN2B], 109412089 [GRIN2B], 115255725 [GRIN2B]).
  L-Aspartate activates 109622846 [GRIA3] group.
  L-Cysteate activates 109622846 [GRIA3] group.
  L-Homocysteic acid activates 109622846 [GRIA3] group.
  109401424 [GPHA2] group (109401424 [GPHA2], 109432887 [GPHA2], 115257139 [GPHA2], 109401423 [GPHB5], 109432886 [GPHB5], 115255682 [GPHB5]) activates Lgr1.
  Bombesin activates 109398923 [BRS3] group (109398923 [BRS3], 109411809 [BRS3], 109432017 [BRS3], 115264566 [BRS3]).
  Prostaglandin E2 activates 109402842 [PTGER4]/115260159 [PTGER4].
  Porphyrin activates 115260545 [TSPO]/115260703 [TSPO]/115260718 [TSPO].
  L-Glutamate/L-Aspartate/L-Cysteate activates 109410169 [GRM1]/115256505 [GRM1].
  Adenosine activates AdoR/109403531 [ADORA2A].
  4-Aminobutanoate activates GABA-B-R2 group (GABA-B-R2, GABA-B-R1, 109411764 [GABBR], 115262162 [GABBR], 115266305 [GABBR]).
  Progesterone activates 109431166 [PGRMC1_2].
  Progesterone activates 109431166 [PGRMC1_2].

[Genes]
  mAChR-B (109416093): 5-hydroxytryptamine receptor 2A [K04131]
  109431029: muscarinic acetylcholine receptor DM1-like [K04131]
  109621772: LOW QUALITY PROTEIN: muscarinic acetylcholine receptor gar-2-like [K04131]
  115262439: muscarinic acetylcholine receptor DM1-like [K04131]
  115262774: muscarinic acetylcholine receptor DM1-like [K04131]
  109427667: histamine H2 receptor-like [K04134]
  mAChR-C (109431450): LOW QUALITY PROTEIN: histamine H2 receptor-like [K04134]
  109398475: dopamine receptor 1 [K04144]
  115259710: dopamine receptor 1-like [K04144]
  115259742: dopamine receptor 1-like [K04144]
  109401337: dopamine D2-like receptor isoform X1 [K04145]
  Dop2R (115266491): dopamine D2-like receptor [K04145]
  109423013: LOW QUALITY PROTEIN: dopamine receptor 2 [K04148]
  109622842: 5-hydroxytryptamine receptor-like [K04153]
  109623276: 5-hydroxytryptamine receptor-like [K04153]
  115256936: 5-hydroxytryptamine receptor-like [K04153]
  115257016: 5-hydroxytryptamine receptor-like [K04153]
  5-HT2B (109416442): alpha-2B adrenergic receptor [K04157]
  109416443: D(2)-like dopamine receptor [K04157]
  5-HT2A (109621281): D(2)-like dopamine receptor [K04157]
  109622373: alpha-2B adrenergic receptor-like [K04157]
  115261564: alpha-2B adrenergic receptor-like [K04157]
  109402459: 5-hydroxytryptamine receptor 1-like [K04163]
  109423591: 5-hydroxytryptamine receptor 1-like [K04163]
  109423594: 5-hydroxytryptamine receptor 1-like [K04163]
  115264100: 5-hydroxytryptamine receptor 1-like [K04163]
  109398923: neuropeptide CCHamide-1 receptor-like [K04170]
  109411809: neuropeptide CCHamide-2 receptor-like [K04170]
  109432017: neuropeptide CCHamide-1 receptor-like [K04170]
  115264566: neuropeptide CCHamide-1 receptor-like [K04170]
  115256380: octopamine receptor 2-like [K04194]
  115256648: gastrin/cholecystokinin type [K04194]
  109405374: pyrokinin-1 receptor-like [K05052]
  109405399: pyrokinin-1 receptor-like [K05052]
  109413245: pyrokinin-1 receptor-like [K05052]
  109416018: neuropeptide SIFamide receptor-like isoform X1 [K05052]
  109402333: QRFP-like peptide receptor [K08375]
  109402751: neuropeptide SIFamide receptor [K08375]
  109429217: cardioacceleratory peptide receptor-like isoform X1 [K08376]
  109429221: cardioacceleratory peptide receptor-like [K08376]
  CCAP-R (115261363): cardioacceleratory peptide receptor-like [K08376]
  109422468: melatonin receptor type 1B-like [K04223]
  109428664: melatonin receptor type 1B-like [K04223]
  115270426: melatonin receptor type 1B-like [K04223]
  109405655: tachykinin-like peptides receptor 99D isoform X1 [K04224]
  109622760: tachykinin-like peptides receptor 86C [K04224]
  109397070: LOW QUALITY PROTEIN: acrosin [K01312; EC 3.4.21.4]
  109397098: trypsin 3A1-like [K01312; EC 3.4.21.4]
  109397309: chymotrypsin-1-like [K01312; EC 3.4.21.4]
  109397783: chymotrypsin-2-like [K01312; EC 3.4.21.4]
  109398291: chymotrypsin-2-like [K01312; EC 3.4.21.4]
  109399650: chymotrypsin-2 [K01312; EC 3.4.21.4]
  109399682: chymotrypsin-2-like [K01312; EC 3.4.21.4]
  109401751: trypsin-7-like [K01312; EC 3.4.21.4]
  109401792: trypsin beta-like [K01312; EC 3.4.21.4]
  109401794: trypsin delta-like [K01312; EC 3.4.21.4]
  109401884: trypsin alpha-3-like [K01312; EC 3.4.21.4]
  109405767: trypsin-1-like [K01312; EC 3.4.21.4]
  109406117: trypsin delta-like [K01312; EC 3.4.21.4]
  109406119: trypsin alpha-3-like [K01312; EC 3.4.21.4]
  109406121: trypsin-7-like [K01312; EC 3.4.21.4]
  109406122: trypsin alpha-4-like [K01312; EC 3.4.21.4]
  109406123: trypsin alpha-3-like [K01312; EC 3.4.21.4]
  109407316: trypsin-1-like [K01312; EC 3.4.21.4]
  109407317: hypodermin-B [K01312; EC 3.4.21.4]
  109407365: trypsin 3A1-like [K01312; EC 3.4.21.4]
  109407368: trypsin-7-like [K01312; EC 3.4.21.4]
  109407369: trypsin-like [K01312; EC 3.4.21.4]
  109407370: trypsin 3A1-like [K01312; EC 3.4.21.4]
  109410561: venom serine protease-like [K01312; EC 3.4.21.4]
  109410563: venom serine protease-like isoform X1 [K01312; EC 3.4.21.4]
  109410565: venom serine protease-like [K01312; EC 3.4.21.4]
  109411296: trypsin 3A1 [K01312; EC 3.4.21.4]
  109412054: trypsin-3-like [K01312; EC 3.4.21.4]
  109412067: trypsin-2-like [K01312; EC 3.4.21.4]
  109412603: chymotrypsin-1-like [K01312; EC 3.4.21.4]
  109414068: trypsin-like [K01312; EC 3.4.21.4]
  109414069: trypsin-1-like [K01312; EC 3.4.21.4]
  109414706: trypsin alpha-3-like [K01312; EC 3.4.21.4]
  109418812: chymotrypsin-2-like [K01312; EC 3.4.21.4]
  109418952: chymotrypsin-2-like [K01312; EC 3.4.21.4]
  109418960: chymotrypsin-2-like [K01312; EC 3.4.21.4]
  109418979: chymotrypsin-2-like [K01312; EC 3.4.21.4]
  109421161: venom serine protease [K01312; EC 3.4.21.4]
  109421163: venom serine protease-like isoform X1 [K01312; EC 3.4.21.4]
  109421597: trypsin 3A1-like [K01312; EC 3.4.21.4]
  109421611: trypsin [K01312; EC 3.4.21.4]
  109421612: trypsin-7 [K01312; EC 3.4.21.4]
  109421613: trypsin-like [K01312; EC 3.4.21.4]
  109421614: trypsin 3A1 [K01312; EC 3.4.21.4]
  109421615: trypsin 3A1 [K01312; EC 3.4.21.4]
  109421617: trypsin 3A1 [K01312; EC 3.4.21.4]
  109421635: trypsin-1-like [K01312; EC 3.4.21.4]
  109421637: trypsin 3A1-like [K01312; EC 3.4.21.4]
  109422582: trypsin alpha-3-like [K01312; EC 3.4.21.4]
  109428587: trypsin-4-like [K01312; EC 3.4.21.4]
  109428790: chymotrypsin-2-like [K01312; EC 3.4.21.4]
  109429819: chymotrypsin-2-like isoform X2 [K01312; EC 3.4.21.4]
  109430825: chymotrypsin-1-like [K01312; EC 3.4.21.4]
  109430827: chymotrypsin-1-like [K01312; EC 3.4.21.4]
  109430845: LOW QUALITY PROTEIN: chymotrypsin-2 [K01312; EC 3.4.21.4]
  109433142: trypsin 3A1-like [K01312; EC 3.4.21.4]
  109622023: trypsin 3A1-like [K01312; EC 3.4.21.4]
  109622829: proclotting enzyme-like [K01312; EC 3.4.21.4]
  115254155: trypsin 3A1-like [K01312; EC 3.4.21.4]
  115255731: trypsin alpha-3-like [K01312; EC 3.4.21.4]
  115256067: anionic trypsin-1-like [K01312; EC 3.4.21.4]
  115256069: trypsin alpha-3-like [K01312; EC 3.4.21.4]
  115256099: trypsin-like [K01312; EC 3.4.21.4]
  115256100: trypsin-1-like [K01312; EC 3.4.21.4]
  115256101: anionic trypsin-1-like [K01312; EC 3.4.21.4]
  115258016: anionic trypsin-1-like [K01312; EC 3.4.21.4]
  115258128: chymotrypsin-2-like [K01312; EC 3.4.21.4]
  115258684: trypsin-7-like [K01312; EC 3.4.21.4]
  115260908: chymotrypsin-1-like [K01312; EC 3.4.21.4]
  115261107: trypsin alpha-3-like [K01312; EC 3.4.21.4]
  115261111: trypsin alpha-3-like [K01312; EC 3.4.21.4]
  115261112: trypsin-7-like [K01312; EC 3.4.21.4]
  115263197: chymotrypsin-2-like [K01312; EC 3.4.21.4]
  115263214: chymotrypsin-1-like [K01312; EC 3.4.21.4]
  115263352: chymotrypsin-1-like [K01312; EC 3.4.21.4]
  115264978: trypsin 3A1-like [K01312; EC 3.4.21.4]
  115265205: trypsin-1-like [K01312; EC 3.4.21.4]
  115265209: trypsin 3A1-like [K01312; EC 3.4.21.4]
  115265210: trypsin 3A1-like [K01312; EC 3.4.21.4]
  115265588: hypodermin-B-like [K01312; EC 3.4.21.4]
  115265590: trypsin-7-like [K01312; EC 3.4.21.4]
  115265849: trypsin-7-like [K01312; EC 3.4.21.4]
  115266823: trypsin-1-like [K01312; EC 3.4.21.4]
  115267859: venom serine protease-like [K01312; EC 3.4.21.4]
  115269392: chymotrypsin-2-like [K01312; EC 3.4.21.4]
  109401424: thyrostimulin alpha-2 subunit-like [K25483]
  109432887: thyrostimulin alpha-2 subunit-like [K25483]
  115257139: thyrostimulin alpha-2 subunit-like [K25483]
  109401423: LOW QUALITY PROTEIN: thyrostimulin beta-5 subunit-like [K25484]
  109432886: thyrostimulin beta-5 subunit-like [K25484]
  115255682: thyrostimulin beta-5 subunit-like [K25484]
  Lgr1 (109429338): lutropin-choriogonadotropic hormone receptor [K04249]
  109402842: prostaglandin E2 receptor EP4 subtype-like isoform X1 [K04261]
  115260159: LOW QUALITY PROTEIN: prostaglandin E2 receptor EP4 subtype-like [K04261]
  109403531: probable glycoprotein hormone G-protein coupled receptor [K04266]
  AdoR (109422953): 5-hydroxytryptamine receptor 2B-like [K04266]
  109416418: rhodopsin-like [K04280]
  109404827: relaxin receptor 2-like [K04307]
  109409184: LOW QUALITY PROTEIN: calcitonin gene-related peptide type 1 receptor-like [K04577]
  109409995: diuretic hormone receptor-like isoform X1 [K04578]
  Dh44-R1 (109419645): diuretic hormone receptor isoform X1 [K04578]
  109420199: diuretic hormone receptor-like isoform X1 [K04578]
  109410169: metabotropic glutamate receptor 1-like [K04603]
  115256505: metabotropic glutamate receptor 1-like [K04603]
  109411764: gamma-aminobutyric acid type [K04615]
  GABA-B-R2 (109416363): gamma-aminobutyric acid type [K04615]
  115262162: gamma-aminobutyric acid type [K04615]
  115266305: gamma-aminobutyric acid type [K04615]
  GABA-B-R1 (115266332): gamma-aminobutyric acid type [K04615]
  109401442: glutamate [NMDA] receptor subunit 1 isoform X1 [K05208]
  109401828: glutamate receptor ionotropic, NMDA 2B-like [K05210]
  109412089: glutamate receptor ionotropic, NMDA 2B-like [K05210]
  115255725: glutamate receptor ionotropic, NMDA 2B-like [K05210]
  Nmdar2 (109415021): uncharacterized protein LOC109415021 isoform X1 [K05213]
  109399634: gamma-aminobutyric acid receptor alpha-like [K05175]
  109428426: gamma-aminobutyric acid receptor subunit alpha-6 [K05175]
  109419975: gamma-aminobutyric acid receptor subunit beta isoform X1 [K05181]
  Lcch3 (109428423): gamma-aminobutyric acid receptor subunit beta-like [K05181]
  109430533: LOW QUALITY PROTEIN: gamma-aminobutyric acid receptor subunit beta-like [K05181]
  Rdl (109622845): gamma-aminobutyric acid receptor subunit beta-like isoform X1 [K05181]
  109622846: glutamate receptor 1-like isoform X1 [K05199]
  115260545: translocator protein-like [K05770]
  115260703: translocator protein-like [K05770]
  115260718: translocator protein-like [K05770]
  109431166: membrane-associated progesterone receptor component 1 [K17278]

[Compounds on the reference map, across all species]
ATP; ADP; UDP; L-Glutamate; Glycine; L-Aspartate; UTP; beta-Alanine; Adenosine; Taurine; 4-Aminobutanoate; Histamine; Tryptamine; Progesterone; Tyramine; L-Cysteate; L-Noradrenaline; Prostaglandin E2; Prostaglandin F2alpha; 1-Acyl-sn-glycerol 3-phosphate; Prostaglandin D2; Cortisol; Serotonin; L-Adrenaline; Sphinganine 1-phosphate; Prostaglandin I2; Morphine; Melatonin; Thyroxine; Acetylcholine; Leukotriene B4; Leukotriene C4; Thromboxane A2; Triiodothyronine; Dopamine; Octopamine; 2-Acetyl-1-alkyl-sn-glycero-3-phosphocholine; Porphyrin; Leukotriene D4; Leukotriene E4; Sphingosine 1-phosphate; Lipoxin A4; Calcitonin; Anandamide; N-Acetylaspartylglutamate; N-Arachidonyldopamine; N-Oleoyldopamine; 2-Arachidonoylglycerol; Endomorphin-1; Endomorphin-2; Bombesin; L-Homocysteic acid; Palmitoylethanolamide
